One subsystem of EMBL GEMs Alkaliphilus peptidifermentans DSM 18978, a genome-scale metabolic model of Alkaliphilus peptidifermentans DSM 18978: 4 reactions and 4 genes.
The model file names no subsystems; reactions are grouped by the subsystem or pathway that their identifiers have in BiGG, VMH, KEGG or MetaCyc, so a group may be only a fragment of its pathway.

1. Glutamine synthetase, EC 6.3.1.2
   ATP + L-Glutamate + Ammonium → ADP + L-Glutamine + H+ + Phosphate  (cytosol)
   Genes: WP_091543200.1

2. Glutaminase, EC 6.3.5.5
   L-Glutamine + H2O → L-Glutamate + Ammonium  (cytosol)
   Genes: WP_091545569.1

3. Glutamate dehydrogenase  NAD, EC 1.4.1.4
   L-Glutamate + H2O + NAD+ → 2-Oxoglutarate + H+ + NADH + Ammonium  (cytosol)
   Genes: WP_091543493.1 or WP_091545249.1

4. Glutamate dehydrogenase (NADP), EC 1.4.1.4
   L-Glutamate + H2O + NADP+ ⇌ 2-Oxoglutarate + H+ + NADPH + Ammonium  (cytosol)
   Genes: WP_091543493.1 or WP_091545249.1

Genes: WP_091543200.1, WP_091543493.1, WP_091545249.1, WP_091545569.1

Subsystem: Glutamate metabolism